Acetyl-CoA biosynthesis in Streptomyces venezuelae

Class: Metabolic intermediate biosynthesis. Proteins placed by automatic annotation (unreviewed entries).

Sub-pathway: acetyl-CoA from acetate
Step 1 of 2: acetate kinase (EC 2.7.2.1). Genes: ackA (DEJ47_26680, A0A5P2BGC0)
  acetate + ATP = acetyl phosphate + ADP [RHEA:11352]
Step 2 of 2: phosphate acetyltransferase (EC 2.3.1.8). Genes: DEJ47_26685 (A0A5P2BGI3)
  acetyl-CoA + phosphate = acetyl phosphate + CoA [RHEA:19521]
